Dopamine biosynthesis in Catharus ustulatus

Class: Catecholamine biosynthesis. Proteins placed by automatic annotation (unreviewed entries).

Other members. Genes: TH (A0A8C3TIY0)
